LOC105159711 targets
Sesamum indicum, PlantRegMap

Product: transcription factor bHLH130
Method: promoter motif matches that lie in conserved elements or pass the FunTFBS conservation filter

Targets with a functional binding site (FunTFBS) (5):
LOC105158212, LOC105161004, LOC105161616, LOC105162604, LOC105168369

Targets with a motif in a conserved element (66):
LOC105171118 LOC105179908 LOC105170684 LOC105167985 LOC105169651 LOC105159755 ndhA LOC105165239 LOC105168144 LOC105156167 LOC105166346 LOC105165575 LOC105178756 LOC105158182 LOC105171833 LOC105163243 LOC105171940 LOC105161490 LOC105174894 LOC105175062 LOC105165594 LOC105156776 LOC105171506 LOC105159986 LOC105156448
LOC105178164 LOC105170830 LOC105176721 LOC105163970 LOC105175883 LOC105179632 LOC105162324 LOC105167257 LOC105175642 LOC105162396 LOC105179925 LOC105167739 LOC105178166 LOC105162386 LOC105180041 LOC105180040 LOC105162047 TRNAW-CCA LOC105165574 LOC105161871 LOC105174149 LOC105167860 LOC105166131 LOC105169658 LOC105166138
LOC105158135 LOC105179132 LOC105171243 LOC105167198 LOC105159249 LOC105168259 LOC105157513 LOC105165843 LOC105164525 LOC105165236 LOC105168318 TRNAV-AAC LOC105174705 LOC105169759 LOC105160848 LOC105179319
